L-arginine biosynthesis in Pseudoteredinibacter isoporae

Class: Amino-acid biosynthesis. Proteins placed by automatic annotation (unreviewed entries).

Sub-pathway: N(2)-acetyl-L-ornithine from L-glutamate
Step 1 of 4: amino-acid N-acetyltransferase (EC 2.3.1.1). Genes: argA (HNR48_000874, A0A7X0JSN9)
  L-glutamate + acetyl-CoA = N-acetyl-L-glutamate + CoA + H(+) [RHEA:24292]
Step 1 of 4: amino-acid N-acetyltransferase (EC 2.3.1.1); glutamate N-acetyltransferase (EC 2.3.1.35). Genes: argJ (HNR48_003004, A0A7X0JVS9)
  L-glutamate + acetyl-CoA = N-acetyl-L-glutamate + CoA + H(+) [RHEA:24292]
  N(2)-acetyl-L-ornithine + L-glutamate = N-acetyl-L-glutamate + L-ornithine [RHEA:15349]
Step 2 of 4: acetylglutamate kinase (EC 2.7.2.8). Genes: argB (HNR48_000693, A0A7X0JQJ7)
  N-acetyl-L-glutamate + ATP = N-acetyl-L-glutamyl 5-phosphate + ADP [RHEA:14629]
Step 3 of 4: N-acetyl-gamma-glutamyl-phosphate reductase (EC 1.2.1.38). Genes: argC (HNR48_000007, A0A7X0JP59)
  N-acetyl-L-glutamate 5-semialdehyde + phosphate + NADP(+) = N-acetyl-L-glutamyl 5-phosphate + NADPH + H(+) [RHEA:21588]
Step 4 of 4: acetylornithine transaminase (EC 2.6.1.11). Genes: argD (HNR48_003842, A0A7X0JWI8)
  N(2)-acetyl-L-ornithine + 2-oxoglutarate = N-acetyl-L-glutamate 5-semialdehyde + L-glutamate [RHEA:18049]

Sub-pathway: carbamoyl phosphate from bicarbonate
Step 1 of 1: carbamoyl-phosphate synthase (glutamine-hydrolyzing) (EC 6.3.5.5). Genes: carA (HNR48_001481, A0A7X0JRY7)
  hydrogencarbonate + L-glutamine + 2 ATP + H2O = carbamoyl phosphate + L-glutamate + 2 ADP + phosphate + 2 H(+) [RHEA:18633]
  L-glutamine + H2O = L-glutamate + NH4(+) [RHEA:15889]
Step 1 of 1: carbamoyl-phosphate synthase (glutamine-hydrolyzing) (EC 6.3.5.5); carbamoyl-phosphate synthase (ammonia) (EC 6.3.4.16). Genes: carB (HNR48_001482, A0A7X0JST2)
  hydrogencarbonate + L-glutamine + 2 ATP + H2O = carbamoyl phosphate + L-glutamate + 2 ADP + phosphate + 2 H(+) [RHEA:18633]
  hydrogencarbonate + NH4(+) + 2 ATP = carbamoyl phosphate + 2 ADP + phosphate + 2 H(+) [RHEA:18029]

Sub-pathway: L-arginine from L-ornithine and carbamoyl phosphate
Step 2 of 3: argininosuccinate synthase (EC 6.3.4.5). Genes: argG (HNR48_003857, A0A7X0JWJ8)
  L-citrulline + L-aspartate + ATP = 2-(N(omega)-L-arginino)succinate + AMP + diphosphate + H(+) [RHEA:10932]
Step 3 of 3: argininosuccinate lyase (EC 4.3.2.1). Genes: argH (HNR48_000207, A0A7X0JQH7)
  2-(N(omega)-L-arginino)succinate = fumarate + L-arginine [RHEA:24020]
